L-threonine degradation via oxydo-reductase pathway in Trichloromonas acetexigens

Class: Amino-acid degradation. Proteins placed by automatic annotation (unreviewed entries).

Sub-pathway: glycine from L-threonine
Step 1 of 2: L-threonine 3-dehydrogenase (EC 1.1.1.103). Genes: tdh (FL622_15635, A0A550J5W5)
  L-threonine + NAD(+) = (2S)-2-amino-3-oxobutanoate + NADH + H(+) [RHEA:13161]
Step 2 of 2: glycine C-acetyltransferase (EC 2.3.1.29). Genes: kbl (FL622_15640, A0A550J5X9)
  glycine + acetyl-CoA = (2S)-2-amino-3-oxobutanoate + CoA [RHEA:20736]
